(R)-mevalonate biosynthesis in Periconia macrospinosa

Class: Metabolic intermediate biosynthesis. Proteins placed by automatic annotation (unreviewed entries).

Sub-pathway: (R)-mevalonate from acetyl-CoA
Step 3 of 3: hydroxymethylglutaryl-CoA reductase (NADPH) (EC 1.1.1.34). Genes: DM02DRAFT_28317 (A0A2V1DKV1)
  (R)-mevalonate + 2 NADP(+) + CoA = (3S)-3-hydroxy-3-methylglutaryl-CoA + 2 NADPH + 2 H(+) [RHEA:15989]
